UDP-alpha-D-glucuronate biosynthesis in Acinetobacter kyonggiensis

Class: Nucleotide-sugar biosynthesis. Proteins placed by automatic annotation (unreviewed entries).

Sub-pathway: UDP-alpha-D-glucuronate from UDP-alpha-D-glucose
Step 1 of 1: UDP-glucose 6-dehydrogenase (EC 1.1.1.22). Genes: SAMN05421643_11218 (A0A1H3KCU7)
  UDP-alpha-D-glucose + 2 NAD(+) + H2O = UDP-alpha-D-glucuronate + 2 NADH + 3 H(+) [RHEA:23596]
